Organism: Weizmannia acidilactici. Proteins placed by automatic annotation (unreviewed entries).

Sub-pathway: AMP from ADP
Step 1 of 1: adenylate kinase (EC 2.7.4.3). Genes: adk (BpJC7_11840, A0A5J4JDQ9)
  AMP + ATP = 2 ADP [RHEA:12973]

Sub-pathway: AMP from adenine
Step 1 of 1: adenine phosphoribosyltransferase (EC 2.4.2.7). Genes: apt (BpJC7_04430, A0A5J4JFB4)
  AMP + diphosphate = 5-phospho-alpha-D-ribose 1-diphosphate + adenine [RHEA:16609]

Pathway: AMP biosynthesis via salvage pathway (purine metabolism) in Weizmannia acidilactici.
